One subsystem of EMBL GEMs Meiothermus cerbereus DSM 11376, a genome-scale metabolic model of Meiothermus cerbereus DSM 11376: 12 reactions and 11 genes.
The model file names no subsystems; reactions are grouped by the subsystem or pathway that their identifiers have in BiGG, VMH, KEGG or MetaCyc, so a group may be only a fragment of its pathway.

1. Alanyl aminopeptidase (cys-gly), EC 3.4.13.18
   Cys-Gly + H2O => L-Cysteine + Glycine  (cytosol)
   Genes: WP_027878005.1 or WP_027878015.1

2. Cysteine synthase  Thiosulfate, EC 2.5.1.47, 2.5.1.49, 4.2.99.8
   O-Acetyl-L-serine + Reduced thioredoxin + Thiosulfate <=> Acetate + L-Cysteine + H+ + Sulfite + Oxidized thioredoxin  (cytosol)
   Genes: WP_027878375.1

3. Cysteine Desulfhydrase, EC 4.4.1.8
   L-Cysteine + H2O => Hydrogen sulfide + Ammonium + Pyruvate  (cytosol)
   Genes: WP_027876856.1

4. Cysteine synthase, EC 2.5.1.65
   O-Acetyl-L-serine + Hydrogen sulfide => Acetate + L-Cysteine + H+  (cytosol)
   Genes: WP_027877542.1 or WP_027878375.1

5. Cysteine desulfurase
   L-Cysteine => L-Alanine + Sulfur  (cytosol)
   Genes: WP_027878015.1

6. Cysteine synthase, EC 2.5.1.47, 2.5.1.65
   O-Acetyl-L-serine + Hydrogen sulfide => Acetate + L-Cysteine  (cytosol)
   Genes: WP_027878375.1

7. Sulfate adenyltransferase, EC 2.7.7.4
   ATP + GTP + H2O + Sulfate => Adenosine 5'-phosphosulfate + GDP + Phosphate + Diphosphate  (cytosol)
   Genes: WP_027876114.1

8. Adenylyl-sulfate kinase, EC 2.7.1.25
   Adenosine 5'-phosphosulfate + ATP => ADP + H+ + 3'-Phosphoadenylyl sulfate  (cytosol)
   Genes: WP_027875968.1

9. Phosphoadenylyl-sulfate reductase (thioredoxin), EC 1.8.4.8
   3'-Phosphoadenylyl sulfate + Reduced thioredoxin => 2 H+ + Adenosine 3',5'-bisphosphate + Sulfite + Oxidized thioredoxin  (cytosol)
   Genes: WP_027877913.1

10. 3',5'-bisphosphate nucleotidase, EC 3.1.3.7
   H2O + Adenosine 3',5'-bisphosphate => AMP + Phosphate  (cytosol)
   Genes: WP_027877115.1

11. Serine O-acetyltransferase, EC 2.3.1.30
   Acetyl-CoA + L-Serine <=> O-Acetyl-L-serine + CoA  (cytosol)
   Genes: WP_084496034.1

12. O-acetyl-L-serine sulfhydrylase, EC 2.5.1.47
   O-Acetyl-L-serine + Thiosulfate => Acetate + S-Sulfo-L-cysteine  (cytosol)
   Genes: WP_027877419.1 or WP_027878375.1

Subsystem: Cysteine Metabolism